Pathway: Mismatch repair - Brevibacillus composti
KEGG pathway bcop03430
Organism: Brevibacillus composti (Prokaryotes > Bacteria > Bacilli > Brevibacillus)
Projected from a reference pathway through KEGG orthologs, so not all of it need apply to this organism.
Class: Genetic Information Processing > Replication and repair

[Genes]
  mutS (JD108_10400): DNA mismatch repair protein MutS [K03555]
  JD108_16160: endonuclease MutS2 [K07456]
  mutL (JD108_10405): DNA mismatch repair endonuclease MutL [K03572]
  JD108_14985: ATP-dependent helicase [K03657; EC 5.6.2.4]
  JD108_16535: UvrD-helicase domain-containing protein [K03657; EC 5.6.2.4]
  pcrA (JD108_03145): DNA helicase PcrA [K03657; EC 5.6.2.4]
  JD108_07265: ATP-dependent helicase [K03657; EC 5.6.2.4]
  JD108_10500: UvrD-helicase domain-containing protein [K03657; EC 5.6.2.4]
  JD108_13165: exodeoxyribonuclease VII large subunit [K03601; EC 3.1.11.6]
  JD108_13160: exodeoxyribonuclease VII small subunit [K03602; EC 3.1.11.6]
  recJ (JD108_15250): single-stranded-DNA-specific exonuclease RecJ [K07462; EC 3.1.-.-]
  ssb (JD108_21985): single-stranded DNA-binding protein [K03111]
  JD108_16865: DNA polymerase III subunit alpha [K02337; EC 2.7.7.7]
  JD108_10035: PolC-type DNA polymerase III [K03763; EC 2.7.7.7]
  dnaN (JD108_00010): DNA polymerase III subunit beta [K02338; EC 2.7.7.7]
  dnaX (JD108_00500): DNA polymerase III subunit gamma/tau [K02343; EC 2.7.7.7]
  holA (JD108_14470): DNA polymerase III subunit delta [K02340; EC 2.7.7.7]
  holB (JD108_00560): DNA polymerase III subunit delta' [K02341; EC 2.7.7.7]
  ligA (JD108_03150): NAD-dependent DNA ligase LigA [K01972; EC 6.5.1.2]
